Acetyl-CoA biosynthesis in Pseudoduganella violacea

Class: Metabolic intermediate biosynthesis. Proteins placed by automatic annotation (unreviewed entries).

Sub-pathway: acetyl-CoA from acetate
Step 1 of 2: acetate kinase (EC 2.7.2.1). Genes: ackA (FHS03_004100, A0A7W5FVP5)
  acetate + ATP = acetyl phosphate + ADP [RHEA:11352]
